Path2Models BMID000000140616: Primary bile acid biosynthesis
Organism: Sulfobacillus acidophilus (strain ATCC 700253 / DSM 10332 / NAL)
2 reactions and 1 gene.
The model assigns no subsystems; reactions are grouped by the KEGG pathway of their KEGG reaction, so a group may be only a fragment of its pathway. Arrows are two-way because the pipeline did not curate directions.

- (25R)-3alpha,7alpha,12alpha-trihydroxy-5beta-cholestan-26-oyl-CoA(4-) <=> (25S)-3α,7α,12α-trihydroxy-5β-cholestanoyl-CoA in the intracellular. 3alpha,7alpha,12alpha-trihydroxy-5beta-cholestan-26-oyl-CoA 25-epimerase (EC 5.1.99.4), encoded by MetaCyc_GHYT_3328_MONOMER.
- (25R)-3alpha,7alpha-dihydroxy-5beta-cholestan-26-oyl-CoA(4-) <=> (25S)-3α,7α-dihydroxy-5β-cholestanoyl-CoA in the intracellular. 3alpha,7alpha-dihydroxy-5beta-cholestanoyl-CoA 25-epimerase (EC 5.1.99.4), encoded by MetaCyc_GHYT_3328_MONOMER.